Organism: Digitaria exilis
Source: MapMan bin assignment (PLAZA 5.0)

Genes assigned to this bin (2):
- Dexi3A01G0028830
- Dexi3B01G0029920

MapMan bin: Secondary metabolism > terpenoids > carotenoid biosynthesis > carotenes > zeta-carotene isomerase (Z-ISO)
Identifier: 9.1.6.1.3
Parent bin: Secondary metabolism > terpenoids > carotenoid biosynthesis > carotenes
